Pyridoxine 5'-phosphate biosynthesis in Chroogloeocystis siderophila 5.2 s.c.1

Class: Cofactor biosynthesis. Proteins placed by automatic annotation (unreviewed entries).

Sub-pathway: pyridoxine 5'-phosphate from D-erythrose 4-phosphate
Step 4 of 5: 4-hydroxythreonine-4-phosphate dehydrogenase (EC 1.1.1.262). Genes: pdxA (NIES1031_15640, A0A1U7HMA3)
  4-(phosphooxy)-L-threonine + NAD(+) = 3-amino-2-oxopropyl phosphate + CO2 + NADH [RHEA:32275]
Step 5 of 5: pyridoxine 5'-phosphate synthase (EC 2.6.99.2). Genes: pdxJ (NIES1031_08815, A0A1U7HV89)
  3-amino-2-oxopropyl phosphate + 1-deoxy-D-xylulose 5-phosphate = pyridoxine 5'-phosphate + phosphate + 2 H2O + H(+) [RHEA:15265]
